One subsystem of EMBL GEMs Deinococcus proteolyticus MRP, a genome-scale metabolic model of Deinococcus proteolyticus MRP: 5 reactions and 6 genes.
The model file names no subsystems; reactions are grouped by the subsystem or pathway that their identifiers have in BiGG, VMH, KEGG or MetaCyc, so a group may be only a fragment of its pathway.

- H+ + D-Lactaldehyde + NADH <=> (R)-Propane-1,2-diol + NAD+ in the cytosol. Lacaldehyde reductase (R-propane-1,2-diol forming) (EC 1.1.1.77), no gene assigned.
- Dihydroxyacetone phosphate => Methylglyoxal + Phosphate in the cytosol. Methylglyoxal synthase (EC 4.2.3.3), encoded by WP_013614721.1 (can also be spontaneous).
- H+ + Methylglyoxal + NADPH => Acetol + NADP+ in the cytosol. Aldose reductase (methylglyoxal) (EC 1.1.1.-), encoded by WP_013615659.1.
- Reduced glutathione + Methylglyoxal => (R)-S-Lactoylglutathione in the cytosol. Lactoylglutathione lyase (EC 4.4.1.5), encoded by WP_013615056.1.
- H2O + (R)-S-Lactoylglutathione => Reduced glutathione + H+ + D-Lactate in the cytosol. Hydroxyacylglutathione hydrolase (EC 3.1.2.6), encoded by WP_013613888.1 or WP_013615361.1 or WP_049775256.1.

Subsystem: Methylglyoxal Metabolism